Pentose phosphate pathway in Zymoseptoria tritici IPO323

Class: Carbohydrate degradation. Proteins placed by automatic annotation (unreviewed entries).

Sub-pathway: D-ribose 5-phosphate from D-ribulose 5-phosphate (non-oxidative stage)
Step 1 of 1: ribose-5-phosphate isomerase (EC 5.3.1.6). Genes: RKI1 (MYCGRDRAFT_110683, F9XJ57)
  aldehydo-D-ribose 5-phosphate = D-ribulose 5-phosphate [RHEA:14657]

Sub-pathway: D-glyceraldehyde 3-phosphate and beta-D-fructose 6-phosphate from D-ribose 5-phosphate and D-xylulose 5-phosphate (non-oxidative stage)
Step 2 of 3: transaldolase (EC 2.2.1.2). Genes: TAL1 (MYCGRDRAFT_69399, F9X7L4)
  D-sedoheptulose 7-phosphate + D-glyceraldehyde 3-phosphate = D-erythrose 4-phosphate + beta-D-fructose 6-phosphate [RHEA:17053]

Sub-pathway: D-ribulose 5-phosphate from D-glucose 6-phosphate (oxidative stage)
Step 1 of 3: glucose-6-phosphate dehydrogenase (NADP(+)) (EC 1.1.1.49); glucose-6-phosphate dehydrogenase [NAD(P)(+)] (EC 1.1.1.363). Genes: G6PD (MYCGRDRAFT_100879, F9XIC2)
  D-glucose 6-phosphate + NADP(+) = 6-phospho-D-glucono-1,5-lactone + NADPH + H(+) [RHEA:15841]
Step 2 of 3: 6-phosphogluconolactonase (EC 3.1.1.31). Genes: 6PGL (MYCGRDRAFT_109450, F9XBW8)
  6-phospho-D-glucono-1,5-lactone + H2O = 6-phospho-D-gluconate + H(+) [RHEA:12556]
Step 3 of 3: phosphogluconate dehydrogenase (NADP(+)-dependent, decarboxylating) (EC 1.1.1.44). Genes: MYCGRDRAFT_64902 (F9WZG4), GND1 (MYCGRDRAFT_109986, F9XE57)
  6-phospho-D-gluconate + NADP(+) = D-ribulose 5-phosphate + CO2 + NADPH [RHEA:10116]

Sub-pathway: D-xylulose 5-phosphate from D-ribulose 5-phosphate (non-oxidative stage)
Step 1 of 1: ribulose-phosphate 3-epimerase (EC 5.1.3.1). Genes: RPE1 (MYCGRDRAFT_66977, F9X1D3)
  D-ribulose 5-phosphate = D-xylulose 5-phosphate [RHEA:13677]
